Organism: Marchantia polymorpha

Inferred computationally, by protein orthology, from the curated rice pathway; names of forms and residue numbers follow that pathway's proteins.

Steps, following the curated links (steps without a link are placed after those that make their inputs):

Step 1: ornithine carbamoyltransferase
Equation: L-Cit + Pi → L-Orn + CAP
Takes place in: cytosol
Catalysed by: Mp7g10220, ornithine carbamoyltransferase activity (EC 2.1.3.3)
Where:
  L-Cit = L-citrulline zwitterion
  L-Orn = L-ornithinium(1+)
  CAP = carbamoyl phosphate(2-)
Follows, from another pathway: Synthesis of L-Ornithine catalyzed by acetyltransferase; Synthesis of L-Ornithine catalyzed by deacetylase; arginase
Leads to: step 2
Leads on, in another pathway, to: ornithine aminotransferase (L-glutamate-5-semialdehyde to L-ornithine)

Step 2: ornithine aminotransferase
Equation: L-Orn + 2OG → L-Glu5S + L-Glu
Takes place in: cytosol
Catalysed by: Mp7g09980, L-ornithine transaminase activity (EC 2.6.1.13)
Where:
  2OG = 2-oxoglutarate(2-)
  L-Glu5S = L-glutamic 5-semialdehyde zwitterion
  L-Glu = L-glutamate(1-)
Follows, from another pathway: arginase; glutamate-5-semialdehyde dehydrogenase
Leads to: step 1
Leads on, in another pathway, to: ornithine carbamoyltransferase (L-ornithine to L-citrulline)

Step 3: pyrroline-5-carboxylate reductase
Equation: 1PYR-5COOH + NAD(P)H + H+ → L-Pro + NAD(P)+
Takes place in: cytosol
Catalysed by: Mp1g01550, pyrroline-5-carboxylate reductase activity (EC 1.5.1.2)
Where:
  1PYR-5COOH = (S)-1-pyrroline-5-carboxylate
  NAD(P)H = any of NADH, NADPH
  L-Pro = L-proline zwitterion
  NAD(P)+ = any of NAD+, NADP+

Genes (3): Mp1g01550, Mp7g09980, Mp7g10220

Name of the pathway: Proline biosynthesis V (from arginine)
Plant Reactome R-MPO-1119318; GO: L-proline biosynthetic process (GO:0055129)

Parent pathway: Amino acid biosynthesis